DNA replication in Fusarium pseudoanthophilum

Class: Genetic information processing. Proteins placed by automatic annotation (unreviewed entries).

Member: ribonucleoside-diphosphate reductase (EC 1.17.4.1). Genes: FPANT_11437 (A0A8H5KNP4)
  a 2'-deoxyribonucleoside 5'-diphosphate + [thioredoxin]-disulfide + H2O = a ribonucleoside 5'-diphosphate + [thioredoxin]-dithiol [RHEA:23252]
